KBase model GCF_001191005.1: Lysine biosynthesis
Organism: Massilia sp. NR 4-1
9 reactions and 7 genes.
The model file names no subsystems; reactions are grouped by the subsystem or pathway that their identifiers have in BiGG, VMH, KEGG or MetaCyc, so a group may be only a fragment of its pathway.

reaction | equation | compartment | EC | gene rule | PMID
rxn01423_c0: L-2-Aminoadipate:2-oxoglutarate aminotransferase | 2-Oxoglutarate + L-2-Aminoadipate <=> L-Glutamate + 2-Oxoadipate | cytosol | 2.6.1.39 | ACZ75_RS01150 | -
rxn03012_c0: rxn03012 | L-2-Amino-6-oxopimelate => H2O + H+ + tetrahydrodipicolinate | cytosol | 3.5.99.- | - | -
rxn03031_c0: Succinyl-CoA:2,3,4,5-tetrahydropyridine-2,6-dicarboxylate N-succinyltransferase | CoA + N-Succinyl-L-2-amino-6-oxopimelate => H2O + Succinyl-CoA + tetrahydrodipicolinate | cytosol | 2.3.1.117 | ACZ75_RS00985 | -
rxn01973_c0: N-Succinyl-LL-2,6-diaminoheptanedioate amidohydrolase | H2O + N-Succinyl-L-2,6-diaminopimelate <=> Succinate + LL-2,6-Diaminopimelate | cytosol | 3.5.1.18 | ACZ75_RS00965 | -
rxn01974_c0: LL-2,6-Diaminoheptanedioate 2-epimerase | LL-2,6-Diaminopimelate <=> meso-2,6-Diaminopimelate | cytosol | 5.1.1.7 | ACZ75_RS17375 | -
rxn02011_c0: UDP-N-acetylmuramoyl-L-alanyl-D-glutamate:(L)-meso-2,6-diaminoheptanedioate gamma-ligase (ADP-forming) | ATP + meso-2,6-Diaminopimelate + UDP-N-acetylmuramoyl-L-alanyl-D-glutamate => ADP + Phosphate + H+ + UDP-N-acetylmuramoyl-L-alanyl-D-gamma-glutamyl-meso-2-6-diaminopimelate | cytosol | 6.3.2.13 | ACZ75_RS14010 | -
rxn03164_c0: UDP-N-acetylmuramoyl-L-alanyl-D-glutamyl-meso-2,6-diaminoheptanedioate:D-alanyl-D-alanine ligase(ADP-forming) | ATP + Ala-Ala + UDP-N-acetylmuramoyl-L-alanyl-D-gamma-glutamyl-meso-2-6-diaminopimelate => ADP + Phosphate + H+ + UDP-N-acetylmuramoyl-L-alanyl-D-glutamyl-6-carboxy-L-lysyl-D-alanyl- D-alanine | cytosol | 6.3.2.10, 6.3.2.15 | - | -
rxn00313_c0: meso-2,6-diaminoheptanedioate carboxy-lyase (L-lysine-forming) | H+ + meso-2,6-Diaminopimelate => CO2 + L-Lysine | cytosol | 4.1.1.20 | ACZ75_RS18075 and ACZ75_RS16420 | -
rxn02929_c0: 2,3,4,5-Tetrahydrodipicolinate:NADP+ oxidoreductase | NADPH + H+ + Dihydrodipicolinate => NADP + tetrahydrodipicolinate | cytosol | 1.3.1.26 | - | -

Genes: ACZ75_RS17375, ACZ75_RS01150, ACZ75_RS14010, ACZ75_RS18075, ACZ75_RS16420, ACZ75_RS00985, ACZ75_RS00965